Teichoic acid biosynthesis - Ottowia sp. oral taxon 894
KEGG pathway oto00552
Organism: Ottowia sp. oral taxon 894 (Prokaryotes > Bacteria > Betaproteobacteria > Ottowia)
Projected from a reference pathway through KEGG orthologs, so not all of it need apply to this organism.
Class: Metabolism > Glycan biosynthesis and metabolism

Reactions
di-trans,poly-cis-Undecaprenyl diphosphate => di-trans,poly-cis-Undecaprenyl phosphate. di-trans,poly-cis-Undecaprenyl diphosphate + H2O <=> di-trans,poly-cis-Undecaprenyl phosphate + Orthophosphate (R05627, EC 3.6.1.27). Catalysed by undecaprenyl-diphosphatase: ADJ79_08820.
